EMBL GEMs Lactobacillus cacaonum DSM 21116: Pyrimidine metabolism
Organism: Lactobacillus cacaonum DSM 21116
3 reactions and 2 genes.
The model file names no subsystems; reactions are grouped by the subsystem or pathway that their identifiers have in BiGG, VMH, KEGG or MetaCyc, so a group may be only a fragment of its pathway.

- DCMP + H+ + H2O <-> DUMP + Ammonium in the cytosol. DCMP deaminase (EC 3.5.4.12), encoded by WP_057828987.1.
- Cytidine + ITP -> CMP + H+ + IDP in the cytosol. ITP:cytidine 5'-phosphotransferase (EC 2.7.1.48), encoded by WP_057829127.1.
- ITP + Uridine -> H+ + IDP + UMP in the cytosol. Uridine kinase (ITP:Uridine) (EC 2.7.1.48), encoded by WP_057829127.1.

Genes: WP_057828987.1, WP_057829127.1